Organism: Komagataeibacter xylinus. Proteins placed by automatic annotation (unreviewed entries).

Sub-pathway: L-glutamate 5-semialdehyde from L-glutamate
Step 1 of 2: glutamate 5-kinase (EC 2.7.2.11). Genes: proB (CFR75_13250, A0A318PFX5)
  L-glutamate + ATP = L-glutamyl 5-phosphate + ADP [RHEA:14877]
Step 2 of 2: glutamate-5-semialdehyde dehydrogenase (EC 1.2.1.41). Genes: proA (CFR75_12595, A0A318PG53)
  L-glutamate 5-semialdehyde + phosphate + NADP(+) = L-glutamyl 5-phosphate + NADPH + H(+) [RHEA:19541]

Sub-pathway: L-proline from L-glutamate 5-semialdehyde
Step 1 of 1: pyrroline-5-carboxylate reductase (EC 1.5.1.2). Genes: proC (CFR75_12660, A0A318PFZ0)
  L-proline + NADP(+) = (S)-1-pyrroline-5-carboxylate + NADPH + 2 H(+) [RHEA:14109]
  L-proline + NAD(+) = (S)-1-pyrroline-5-carboxylate + NADH + 2 H(+) [RHEA:14105]

Pathway: L-proline biosynthesis (amino-acid biosynthesis) in Komagataeibacter xylinus.
